Organism: Altererythrobacter lutimaris. Proteins placed by automatic annotation (unreviewed entries).

Sub-pathway: L-serine from 3-phospho-D-glycerate
Step 1 of 3: phosphoglycerate dehydrogenase (EC 1.1.1.95); 2-oxoglutarate reductase (EC 1.1.1.399). Genes: HUO12_07095 (A0A850HHN3)
  (2R)-3-phosphoglycerate + NAD(+) = 3-phosphooxypyruvate + NADH + H(+) [RHEA:12641]
  (R)-2-hydroxyglutarate + NAD(+) = 2-oxoglutarate + NADH + H(+) [RHEA:49612]
Step 2 of 3: phosphoserine transaminase (EC 2.6.1.52). Genes: HUO12_07100 (A0A850H9S2)
  O-phospho-L-serine + 2-oxoglutarate = 3-phosphooxypyruvate + L-glutamate [RHEA:14329]
  4-(phosphooxy)-L-threonine + 2-oxoglutarate = (R)-3-hydroxy-2-oxo-4-phosphooxybutanoate + L-glutamate [RHEA:16573]
Step 3 of 3: phosphoserine phosphatase (EC 3.1.3.3). Genes: serB (HUO12_02190, A0A850H7F9)
  O-phospho-D-serine + H2O = D-serine + phosphate [RHEA:24873]
  O-phospho-L-serine + H2O = L-serine + phosphate [RHEA:21208]

Pathway: L-serine biosynthesis (amino-acid biosynthesis) in Altererythrobacter lutimaris.
